# Vesicle trafficking > post-Golgi trafficking > vesicle tethering > GARP/EARP complexes > GARP-specific component VPS54

Organism: Secale cereale
Source: MapMan bin assignment (PLAZA 5.0)

Genes assigned to this bin (1):
- GWHGASIY041567

Identifier: 22.3.4.8.4
Parent bin: Vesicle trafficking > post-Golgi trafficking > vesicle tethering > GARP/EARP complexes
